EMBL GEMs Lactobacillus gallinarum HFD4: Butanoate metabolism
Organism: Lactobacillus gallinarum HFD4
3 reactions and 1 gene.
The model file names no subsystems; reactions are grouped by the subsystem or pathway that their identifiers have in BiGG, VMH, KEGG or MetaCyc, so a group may be only a fragment of its pathway.

- ATP + Butyrate (n-C4:0) → ADP + Butanoyl phosphate in the cytosol. Butyrate kinase (EC 2.7.2.7), no gene assigned.
- Butanoyl-CoA + Phosphate ⇌ Coenzyme A + Butanoyl phosphate in the cytosol. Phosphate butyryltransferase (EC 2.3.1.19), encoded by WP_060471828.1.
- CO2 + H2O ⇌ H+ + Bicarbonate in the cytosol. HCO3 equilibration reaction (EC 4.2.1.1), spontaneous (no gene).